RNA biosynthesis > RNA polymerase III-dependent transcription > TFIIIc transcription factor complex > promotor-binding component TFC3
Secale cereale, MapMan bin assignment (PLAZA 5.0)

Identifier: 15.4.4.3
Parent bin: RNA biosynthesis > RNA polymerase III-dependent transcription > TFIIIc transcription factor complex

Genes assigned to this bin (2):
- GWHGASIY005439
- GWHGASIY032239
